Erythritol degradation in Hirschia baltica ATCC 49814

Class: Carbohydrate metabolism. Proteins placed by automatic annotation (unreviewed entries).

Member: L-erythrulose-1-phosphate isomerase (EC 5.3.1.33). Genes: tpiA (Hbal_1694, C6XJT7)
  L-erythrulose 1-phosphate = D-erythrulose 4-phosphate [RHEA:49588]
